Peptidoglycan recycling in Brenneria alni

Class: Cell wall biogenesis. Proteins placed by automatic annotation (unreviewed entries).

Member: N-acetylglucosamine kinase (EC 2.7.1.59). Genes: nagK (BIY29_04000, A0A421DS16)
  N-acetyl-D-glucosamine + ATP = N-acetyl-D-glucosamine 6-phosphate + ADP + H(+) [RHEA:17417]
Member: anhydro-N-acetylmuramic acid kinase (EC 2.7.1.170). Genes: anmK (BIY29_13935, A0A421DLT8)
  1,6-anhydro-N-acetyl-beta-muramate + ATP + H2O = N-acetyl-D-muramate 6-phosphate + ADP + H(+) [RHEA:24952]
Member: N-acetylmuramic acid 6-phosphate etherase (EC 4.2.1.126). Genes: murQ (BIY29_05800, A0A421DQU3)
  N-acetyl-D-muramate 6-phosphate + H2O = N-acetyl-D-glucosamine 6-phosphate + (R)-lactate [RHEA:26410]
Member: UDP-N-acetylmuramate L-alanyl-gamma-D-glutamyl-meso-2,6-diaminoheptanedioate ligase (EC 6.3.2.45). Genes: mpl (BIY29_00820, A0A421DU46)
  UDP-N-acetyl-alpha-D-muramate + L-alanyl-gamma-D-glutamyl-meso-2,6-diaminopimelate + ATP = UDP-N-acetyl-alpha-D-muramoyl-L-alanyl-gamma-D-glutamyl-meso-2,6-diaminopimelate + ADP + phosphate + H(+) [RHEA:29563]
Other members. Genes: nagZ (BIY29_04045, A0A421DS30)
